MapMan bin: Chromatin organisation > nucleosome remodeling > ETL1 chromatin remodeling complex
Species: Aquilegia oxysepala
Database: MapMan bin assignment (PLAZA 5.0)
Identifier: 12.4.6
Parent bin: Chromatin organisation > nucleosome remodeling
Child terms with annotated genes: Chromatin organisation > nucleosome remodeling > ETL1 chromatin remodeling complex > ATPase component Etl1 (1)

Chromatin organisation > nucleosome remodeling > ETL1 chromatin remodeling complex > ATPase component Etl1 (1):
Aqoxy3G04180
